AGORA2 Paeniclostridium sordellii R27882: genome-scale metabolic model of Paeniclostridium sordellii R27882 (version 2.01)
AGORA2 reconstructs the metabolism of human-associated microbes: drafts from KBase/ModelSEED refined with the DEMETER pipeline (Heinken et al. 2023, PMID 36658342).

The model has 1090 reactions, 1005 metabolites and 699 genes. Metabolites by compartment: cytoplasm 864, extracellular 141.
Reactions are grouped by the subsystem they have in other AGORA2 strains.

Subsystems (reactions, genes):
- Glycerophospholipid metabolism: 151, 21
- Exchange/demand reaction: 151, 110
- Transport, extracellular: 150, 134
- Fatty acid synthesis: 81, 8
- Nucleotide interconversion: 44, 32
- Cell wall biosynthesis: 38, 23
- Glycolysis/gluconeogenesis: 29, 27
- Vitamin B12 metabolism: 23, 12
- Folate metabolism: 23, 17
- Pyrimidine synthesis: 22, 16
- Pyruvate metabolism: 18, 21
- Peptide metabolism: 18, 7
- Valine, leucine, and isoleucine metabolism: 17, 3
- Arginine and proline metabolism: 17, 35
- Aminosugar metabolism: 15, 18
- Ubiquinone and other terpenoid-quinone biosynthesis: 15, 1
- Terpenoid backbone biosynthesis: 14, 10
- Pentose phosphate pathway: 14, 15
- Phenylalanine metabolism: 13, 9
- Citric acid cycle: 12, 11
- Methionine and cysteine metabolism: 12, 15
- Pyrimidine catabolism: 12, 11
- Purine synthesis: 11, 9
- Glycine, serine, alanine, and threonine metabolism: 11, 11
- Purine catabolism: 9, 11
- CoA synthesis: 9, 7
- Vitamin B2 metabolism: 9, 8
- Propanoate metabolism: 9, 6
- NAD metabolism: 9, 10
- Glutamate metabolism: 8, 12
- Butanoate metabolism: 7, 5
- Pentose and glucuronate interconversions: 7, 6
- Glyoxylate and dicarboxylate metabolism: 7, 5
- Thiamine metabolism: 7, 11
- Alanine and aspartate metabolism: 6, 13
- Respiration: 6, 9
- Galactose metabolism: 6, 10
- Biotin metabolism: 5, 7
- Heme synthesis: 5, 5
- Lysine metabolism: 5, 6
- Vitamin B6 metabolism: 5, 3
- Fructose and mannose metabolism: 5, 5
- Histidine metabolism: 5, 5
- Nucleotide salvage pathway: 4, 5
- Urea cycle: 4, 4
- Cholesterol metabolism: 4, 5
- Starch and sucrose metabolism: 4, 5
- Beta-alanine metabolism: 3, 1
- Plant polysaccharide degradation: 3, 1
- Tyrosine metabolism: 2, 10
- Tryptophan metabolism: 2, 1
- Fatty acid oxidation: 2, 3
- Glutathione metabolism: 2, 7
- Sulfur metabolism: 2, 4
- Nucleotide sugar metabolism: 2, 2
- tRNA Charging: 2, 2
- ROS detoxification: 2, 5
- Benzoate degradation: 1, 0
- Tetrahydrobiopterin metabolism: 1, 1
- Miscellaneous: 1, 1
- Naphthalene degradation: 1, 1
- Unassigned: 1, 3
- Oxidative phosphorylation: 1, 1
- Lipoate metabolism: 1, 1
- Biosynthesis of siderophore group nonribosomal peptides: 1, 1
- Selenoamino acid metabolism: 1, 1
- Lipopolysaccharide biosynthesis: 1, 1
- Others: 1, 1
- Reactions with no subsystem: 1, 0